One subsystem of Path2Models BMID000000141475, a genome-scale metabolic model of Rhizobium leguminosarum bv. viciae (strain 3841): 1 reaction and 7 genes.
The model assigns no subsystems; reactions are grouped by the KEGG pathway of their KEGG reaction, so a group may be only a fragment of its pathway. Arrows are two-way because the pipeline did not curate directions.

1. Acetyl-CoA:carbon-dioxide ligase (ADP-forming), EC 6.4.1.2
   H(+) + malonyl-CoA(5-) + ADP + phosphate <=> acetyl-CoA(4-) + ATP + bicarbonate  (intracellular)
   Genes: accD or accC or accB or RL_RS22465 or RL_RS29585 or RL_RS29590 or RL_RS33695
   KEGG R00742

Genes: accD, accC, accB, RL_RS22465, RL_RS29585, RL_RS29590, RL_RS33695

Subsystem: Aflatoxin biosynthesis